Organism: Pycnococcus provasolii. Proteins placed by automatic annotation (unreviewed entries).

Other members. Genes: PPROV_001002200 (A0A830HVP1)

Pathway: pyridoxal 5'-phosphate salvage (cofactor metabolism) in Pycnococcus provasolii.
